Pathway: Glutathione metabolism - Gimesia maris
KEGG pathway gmr00480
Organism: Gimesia maris (Prokaryotes > Bacteria > Planctomycetota > Gimesia)
The steps and any description are KEGG's general ones. This genome's genes are matched to them by orthology.
Class: Metabolism > Metabolism of other amino acids

[Reactions]
* L-Glutamate => gamma-L-Glutamyl-L-cysteine. ATP + L-Glutamate + L-Cysteine <=> ADP + Orthophosphate + gamma-L-Glutamyl-L-cysteine (R00894, EC 6.3.2.2). Catalysed by glutamate---cysteine ligase / carboxylate-amine ligase: ybdK (GmarT_07310).
* 5-Oxoproline => L-Glutamate. ATP + 5-Oxoproline + 2 H2O <=> ADP + Orthophosphate + L-Glutamate (R00251, EC 3.5.2.9). Catalysed by 5-oxoprolinase (ATP-hydrolysing): apc3 (GmarT_12160).
* NADPH + Glutathione disulfide => NADP+ + Glutathione. 2 Glutathione + NADP+ <=> Glutathione disulfide + NADPH + H+ (R00115, EC 1.8.1.7). Catalysed by glutathione reductase (NADPH): garB (GmarT_19290).
* Glutathione => Glutathione disulfide. Hydrogen peroxide + 2 Glutathione <=> Glutathione disulfide + 2 H2O (R00274, EC 1.11.1.9). Catalysed by glutathione peroxidase: gpx1 (GmarT_27160).
* Glutathione => Cys-Gly + L-Glutamate. Glutathione + H2O <=> Cys-Gly + L-Glutamate (R00494, EC 3.4.19.13). Catalysed by gamma-glutamyltranspeptidase / glutathione hydrolase: ggt (GmarT_59270).
* Cys-Gly => Glycine + L-Cysteine. Cys-Gly + H2O <=> L-Cysteine + Glycine (R00899, EC 3.4.11.1). Catalysed by leucyl aminopeptidase: pepA (GmarT_36580).
* Glutathione + L-Amino acid => (5-L-Glutamyl)-L-amino acid + Cys-Gly. Glutathione + L-Amino acid <=> Cys-Gly + (5-L-Glutamyl)-L-amino acid (R01262, EC 2.3.2.2). Catalysed by gamma-glutamyltranspeptidase / glutathione hydrolase: ggt.
* R-S-Glutathione => R-S-Cysteinylglycine + L-Glutamate. R-S-Glutathione + H2O <=> R-S-Cysteinylglycine + L-Glutamate (R03916, EC 2.3.2.2). Catalysed by gamma-glutamyltranspeptidase / glutathione hydrolase: ggt.
* R-S-Cysteinylglycine => S-Substituted L-cysteine + Glycine. R-S-Cysteinylglycine + H2O <=> S-Substituted L-cysteine + Glycine (R04951, EC 3.4.11.1). Catalysed by leucyl aminopeptidase: pepA.
* NADP+ => NADPH. 6-Phospho-D-gluconate + NADP+ <=> D-Ribulose 5-phosphate + CO2 + NADPH + H+ (R01528, EC 1.1.1.44). Catalysed by 6-phosphogluconate dehydrogenase: gndA (GmarT_23130).
* NADP+ => NADPH. beta-D-Glucose 6-phosphate + NADP+ <=> D-Glucono-1,5-lactone 6-phosphate + NADPH + H+ (R02736, EC 1.1.1.363, 1.1.1.49). Catalysed by glucose-6-phosphate 1-dehydrogenase: zwf (GmarT_52200).

[Other genes on the map]
* speE_2 (GmarT_43580): Spermidine synthase
